Target: Dhcr7
Organism: Rattus norvegicus (translated from human by orthology)
Identifier: Q9Z2Z8
Protein name: 7-dehydrocholesterol reductase

Regulation collected from pathway and interaction resources:
1. A6HC66 regulates transcription of Dhcr7 [HTRIdb; PMID 19828020]
2. Runx2 induces transcription of Dhcr7 [ExTRI, NTNU.Curated; PMID 19342447]
3. Sp1 (Transcription factor Sp1) induces transcription of Dhcr7 [ExTRI, TFactS; PMID 11279217]
4. Srebf1 (Sterol regulatory element-binding protein 1) induces transcription of Dhcr7 [ENCODE-proximal, ReMap, TFactS, DoRothEA confidence D; PMID 11279217]
5. Binding partners, no direction known: Fads1 [InnateDB, SPIKE; PMID 17353931, 17145710]